Organism: Shinella HZN7, genome GCF_001652565.1 (Alphaproteobacteria); 11 of 11 orthologous groups of one pathway present.

- IlvA, Threonine deaminase (COG1171; EC 4.3.1.19): shn_RS07740 (WP_064329889.1, 415 aa), shn_RS23120 (WP_064332876.1, 335 aa), shn_RS25075 (WP_064333301.1, 324 aa), shn_RS29250 (WP_064334220.1, 321 aa)
- IlvB, Acetolactate synthase large subunit (COG0028; EC 2.2.1.6): shn_RS00810 (WP_064328744.1, 535 aa), shn_RS11045 (WP_064330447.1, 592 aa), shn_RS11910 (WP_064330592.1, 549 aa), shn_RS17240 (WP_064331509.1, 538 aa), shn_RS21705 (WP_064332253.1, 573 aa), shn_RS22890 (WP_064332834.1, 591 aa), shn_RS29195 (WP_064334066.1, 600 aa)
- IlvH, Acetolactate synthase small subunit (COG0440; EC 2.2.1.6): shn_RS11040 (WP_064330446.1, 190 aa)
- IlvC, Ketol-acid reductoisomerase (COG0059; EC 1.1.1.86): shn_RS10950 (WP_064330429.1, 339 aa)
- IlvD, Dihydroxyacid dehydratase (COG0129; EC 4.2.1.9): shn_RS01815 (WP_064328915.1, 606 aa), shn_RS13470 (WP_064330863.1, 579 aa), shn_RS14795 (WP_064331079.1, 571 aa), shn_RS15455 (WP_064331187.1, 611 aa), shn_RS24445 (WP_064333105.1, 577 aa), shn_RS25240 (WP_256388529.1, 318 aa)
- LeuA, Isopropylmalate synthase (COG0119; EC 2.3.3.13): shn_RS01105 (WP_064328796.1, 286 aa), shn_RS02735 (WP_064329034.1, 308 aa), shn_RS06185 (WP_064329624.1, 538 aa), shn_RS13135 (WP_064330798.1, 569 aa), shn_RS33310 (WP_064334719.1, 341 aa)
- LeuC, 3-isopropylmalate dehydratase large subunit (COG0065; EC 4.2.1.33): shn_RS18840 (WP_064331785.1, 469 aa)
- LeuD, 3-isopropylmalate dehydratase small subunit (COG0066; EC 4.2.1.33): shn_RS19790 (WP_064331947.1, 201 aa)
- IlvE, Branched-chain amino acid aminotransferase (COG0115; EC 2.6.1.42): shn_RS09670 (WP_064330207.1, 287 aa), shn_RS12455 (WP_064330691.1, 293 aa), shn_RS12755 (WP_064330739.1, 295 aa), shn_RS23010 (WP_064332855.1, 283 aa), shn_RS32475 (WP_064334572.1, 325 aa), shn_RS37060 (WP_245337309.1, 262 aa)
- AspB, Alanine aminotransferase (COG0436; EC 2.6.1.2): shn_RS00815 (WP_064328745.1, 396 aa), shn_RS00895 (WP_064328761.1, 388 aa), shn_RS02565 (WP_064329002.1, 400 aa), shn_RS07325 (WP_064329826.1, 383 aa), shn_RS08245 (WP_064329964.1, 406 aa), shn_RS10520 (WP_064330357.1, 379 aa), shn_RS12705 (WP_064332583.1, 400 aa), shn_RS19195 (WP_064331844.1, 410 aa), shn_RS25170 (WP_084438472.1, 390 aa), shn_RS29810 (WP_064334168.1, 370 aa), shn_RS32360 (WP_064334552.1, 377 aa)
- TyrB, Aromatic amino acid transferase (COG1448; EC 2.6.1.57): shn_RS18000 (WP_245337421.1, 392 aa), shn_RS21765 (WP_064332263.1, 389 aa)

Pathway or system: Isoleucine, leucine, valine biosynthesis.
